IMP biosynthesis via salvage pathway in Mycolicibacterium doricum

Class: Purine metabolism. Proteins placed by automatic annotation (unreviewed entries).

Sub-pathway: IMP from hypoxanthine
Step 1 of 1: hypoxanthine phosphoribosyltransferase (EC 2.4.2.8). Genes: AWC01_03750 (A0A1X1TII4)
  IMP + diphosphate = hypoxanthine + 5-phospho-alpha-D-ribose 1-diphosphate [RHEA:17973]
  GMP + diphosphate = guanine + 5-phospho-alpha-D-ribose 1-diphosphate [RHEA:25424]
